# Glycine, serine and threonine metabolism - Natrinema sp. J7-2
KEGG pathway nat00260
Organism: Natrinema sp. J7-2 (Prokaryotes > Archaea > Methanobacteriota > Natrinema)
Genes are placed on KEGG's reference pathway by orthology. The organism may not use every step.
Only part of this genome's gene assignments is listed here.
Class: Metabolism > Amino acid metabolism

[Threonine biosynthesis, aspartate => homoserine => threonine (module M00018, complete in this genome)]
1. L-Aspartate => 4-Phospho-L-aspartate. ATP + L-Aspartate <=> ADP + 4-Phospho-L-aspartate (R00480, EC 2.7.2.4). Catalysed by aspartate kinase: NJ7G_0474.
2. 4-Phospho-L-aspartate => L-Aspartate 4-semialdehyde. L-Aspartate 4-semialdehyde + Orthophosphate + NADP+ <=> 4-Phospho-L-aspartate + NADPH + H+ (R02291, EC 1.2.1.11). Catalysed by aspartate-semialdehyde dehydrogenase: NJ7G_0760.
3. L-Aspartate 4-semialdehyde <=> L-Homoserine. L-Homoserine + NAD+ <=> L-Aspartate 4-semialdehyde + NADH + H+ (R01773, EC 1.1.1.3). Catalysed by homoserine dehydrogenase: NJ7G_2409. Alternatively: L-Homoserine + NADP+ <=> L-Aspartate 4-semialdehyde + NADPH + H+ (R01775, EC 1.1.1.3). Catalysed by homoserine dehydrogenase: NJ7G_2409.
4. L-Homoserine => O-Phospho-L-homoserine. ATP + L-Homoserine <=> ADP + O-Phospho-L-homoserine (R01771, EC 2.7.1.39). Catalysed by homoserine kinase: NJ7G_2473.
5. O-Phospho-L-homoserine => L-Threonine. O-Phospho-L-homoserine + H2O <=> L-Threonine + Orthophosphate (R01466, EC 4.2.3.1). Catalysed by threonine synthase: NJ7G_0255, NJ7G_1990, NJ7G_2180.

[Glycine cleavage system (module M00621, complete in this genome)]
1. Glycine + Lipoylprotein <=> [Protein]-S8-aminomethyldihydrolipoyllysine + CO2 (R03425, EC 1.4.4.2). Catalysed by glycine cleavage system P protein (glycine dehydrogenase) subunit 1: NJ7G_1139; glycine cleavage system P protein (glycine dehydrogenase) subunit 2: NJ7G_1140.
2. [Protein]-S8-aminomethyldihydrolipoyllysine + Tetrahydrofolate <=> Dihydrolipoylprotein + 5,10-Methylenetetrahydrofolate + Ammonia (R04125, EC 2.1.2.10). Catalysed by glycine cleavage system T protein (aminomethyltransferase): NJ7G_1122, NJ7G_2654.
3. Dihydrolipoylprotein => Lipoylprotein. Dihydrolipoylprotein + NAD+ <=> Lipoylprotein + NADH + H+ (R03815, EC 1.8.1.4). Catalysed by dihydrolipoyl dehydrogenase: NJ7G_0008.
4. From the substrate of step 2: Glycine + Tetrahydrofolate => Ammonia + 5,10-Methylenetetrahydrofolate. Glycine + Tetrahydrofolate + NAD+ <=> 5,10-Methylenetetrahydrofolate + Ammonia + CO2 + NADH + H+ (R01221, EC 1.4.1.27). Catalysed by glycine cleavage system P protein (glycine dehydrogenase) subunit 1: NJ7G_1139; glycine cleavage system P protein (glycine dehydrogenase) subunit 2: NJ7G_1140; dihydrolipoyl dehydrogenase: NJ7G_0008; glycine cleavage system T protein (aminomethyltransferase): NJ7G_1122, NJ7G_2654; glycine cleavage system H protein: NJ7G_1121.

[Serine biosynthesis, glycerate-3P => serine (module M00020, partly present)]
1. 3-Phospho-D-glycerate <=> 3-Phosphonooxypyruvate. 3-Phospho-D-glycerate + NAD+ <=> 3-Phosphonooxypyruvate + NADH + H+ (R01513, EC 1.1.1.95). Catalysed by D-3-phosphoglycerate dehydrogenase / 2-oxoglutarate reductase: NJ7G_0555.
2. 3-Phosphonooxypyruvate <=> O-Phospho-L-serine. Reaction R04173.
3. O-Phospho-L-serine => L-Serine. O-Phospho-L-serine + H2O <=> L-Serine + Orthophosphate (R00582, EC 3.1.3.3). Catalysed by phosphoserine phosphatase: NJ7G_0559.

[Further reactions]
- L-Aspartate 4-semialdehyde => L-2,4-Diaminobutanoate. L-Glutamate + L-Aspartate 4-semialdehyde <=> 2-Oxoglutarate + L-2,4-Diaminobutanoate (R06977, EC 2.6.1.76). Catalysed by diaminobutyrate-2-oxoglutarate transaminase: NJ7G_0332.
- Glycine <=> L-Serine. 5,10-Methylenetetrahydrofolate + Glycine + H2O <=> Tetrahydrofolate + L-Serine (R00945, EC 2.1.2.1). Catalysed by glycine hydroxymethyltransferase: NJ7G_3408.
- L-Serine => Pyruvate. L-Serine <=> Pyruvate + Ammonia (R00220, EC 4.3.1.19). Catalysed by threonine dehydratase: NJ7G_2201.
- L-Cystathionine <=> L-Cysteine. L-Cystathionine + H2O <=> L-Cysteine + Ammonia + 2-Oxobutanoate (R01001, EC 4.4.1.1). Catalysed by cystathionine gamma-lyase: NJ7G_1165.
- L-2,4-Diaminobutanoate => 1,3-Diaminopropane. L-2,4-Diaminobutanoate <=> 1,3-Diaminopropane + CO2 (R07650, EC 4.1.1.86). Catalysed by L-2,4-diaminobutyrate decarboxylase: NJ7G_0331, NJ7G_2274.
- Glycine <=> Glyoxylate. Glycine + 2-Oxoglutarate <=> Glyoxylate + L-Glutamate (R00372, EC 2.6.1.44). Catalysed by alanine-glyoxylate transaminase / serine-glyoxylate transaminase / serine-pyruvate transaminase: NJ7G_2948.
- L-Threonine => 2-Oxobutanoate. L-Threonine <=> 2-Oxobutanoate + Ammonia (R00996, EC 4.3.1.19). Catalysed by threonine dehydratase: NJ7G_2201.
- L-Serine <=> Hydroxypyruvate. L-Serine + Pyruvate <=> Hydroxypyruvate + L-Alanine (R00585, EC 2.6.1.51). Catalysed by alanine-glyoxylate transaminase / serine-glyoxylate transaminase / serine-pyruvate transaminase: NJ7G_2948.
- L-Serine <=> Glycine. L-Serine + Glyoxylate <=> Hydroxypyruvate + Glycine (R00588, EC 2.6.1.45). Catalysed by alanine-glyoxylate transaminase / serine-glyoxylate transaminase / serine-pyruvate transaminase: NJ7G_2948.
- L-Serine => L-Tryptophan. L-Serine + Indoleglycerol phosphate <=> L-Tryptophan + D-Glyceraldehyde 3-phosphate + H2O (R02722, EC 4.2.1.20). Catalysed by tryptophan synthase alpha chain: NJ7G_4133; tryptophan synthase beta chain: NJ7G_2589, NJ7G_4132.
- D-Glycerate => 2-Phospho-D-glycerate. D-Glycerate + ATP <=> 2-Phospho-D-glycerate + ADP (R08572, EC 2.7.1.165). Catalysed by glycerate 2-kinase: NJ7G_4038.
- 2-Phospho-D-glycerate <=> 3-Phospho-D-glycerate (R01518, EC 5.4.2.12). Catalysed by 2,3-bisphosphoglycerate-independent phosphoglycerate mutase: NJ7G_3891.

[Modules complete in this genome]
- Threonine biosynthesis, aspartate => homoserine => threonine (M00018)
- Glycine cleavage system (M00621)
